Coenzyme metabolism > tetrahydrofolate metabolism > dihydrofolate synthetase
Oryza sativa ssp. japonica, MapMan bin assignment (PLAZA 5.0)

Identifier: 7.5.4
Parent bin: Coenzyme metabolism > tetrahydrofolate metabolism

Genes assigned to this bin (1):
- LOC9266309 (dihydrofolate synthetase)
